5-phospho-alpha-D-ribose 1-diphosphate biosynthesis in Bacillus taeanensis

Class: Metabolic intermediate biosynthesis. Proteins placed by automatic annotation (unreviewed entries).

Sub-pathway: 5-phospho-alpha-D-ribose 1-diphosphate from D-ribose 5-phosphate (route I)
Step 1 of 1: ribose-phosphate diphosphokinase (EC 2.7.6.1). Genes: prs (DS031_20970, A0A366XSA0), prs (DS031_03035, A0A366Y3M5)
  D-ribose 5-phosphate + ATP = 5-phospho-alpha-D-ribose 1-diphosphate + AMP + H(+) [RHEA:15609]

Not placed at a step:
Member: phosphopentomutase (EC 5.4.2.7). Genes: deoB (DS031_07360, A0A366Y1U4)
  alpha-D-ribose 1-phosphate = D-ribose 5-phosphate [RHEA:18793]
  2-deoxy-alpha-D-ribose 1-phosphate = 2-deoxy-D-ribose 5-phosphate [RHEA:27658]
